Organism: Morus notabilis
Source: PlantRegMap
Method: promoter scan with the factor's binding motif, no further support

Genes with the motif in their promoter (921):
(3S%2C6E)-nerolidol, CDPK-related, E3, L484_000005, L484_000015, L484_000016, L484_000030, L484_000041, L484_000053, L484_000103, L484_000109, L484_000129, L484_000137, L484_000140, L484_000144, L484_000182, L484_000260, L484_000296, L484_000311, L484_000348, L484_000439, L484_000440, L484_000441, L484_000487, L484_000527,
L484_000538, L484_000544, L484_000546, L484_000558, L484_000559, L484_000588, L484_000597, L484_000611, L484_000613, L484_000617, L484_000653, L484_000683, L484_000719, L484_000722, L484_000723, L484_000752, L484_000831, L484_000938, L484_000963, L484_000973, L484_001138, L484_001139, L484_001142, L484_001152, L484_001182,
L484_001183, L484_001307, L484_001367, L484_001421, L484_001503, L484_001506, L484_001507, L484_001508, L484_001509, L484_001510, L484_001545, L484_001560, L484_001582, L484_001615, L484_001616, L484_001620, L484_001621, L484_001623, L484_001669, L484_001698, L484_001713, L484_001737, L484_001769, L484_001788, L484_001806,
L484_001810, L484_001823, L484_001835, L484_001887, L484_001945, L484_001982, L484_002029, L484_002065, L484_002197, L484_002211, L484_002284, L484_002290, L484_002293, L484_002342, L484_002345, L484_002349, L484_002376, L484_002379, L484_002400, L484_002454, L484_002521, L484_002534, L484_002547, L484_002549, L484_002580,
L484_002636, L484_002685, L484_002701, L484_002783, L484_002784, L484_002797, L484_002854, L484_002893, L484_002906, L484_002915, L484_002962, L484_002963, L484_002964, L484_002970, L484_002978, L484_002999, L484_003084, L484_003102, L484_003103, L484_003104, L484_003107, L484_003108, L484_003109, L484_003110, L484_003111,
L484_003129, L484_003161, L484_003164, L484_003175, L484_003180, L484_003181, L484_003184, L484_003195, L484_003246, L484_003252, L484_003255, L484_003268, L484_003383, L484_003392, L484_003435, L484_003453, L484_003618, L484_003635, L484_003640, L484_003708, L484_003723, L484_003755, L484_003772, L484_003782, L484_003804,
L484_003839, L484_003862, L484_003917, L484_003938, L484_003979, L484_004066, L484_004097, L484_004142, L484_004149, L484_004196, L484_004216, L484_004226, L484_004247, L484_004325, L484_004331, L484_004336, L484_004362, L484_004368, L484_004374, L484_004417, L484_004431, L484_004456, L484_004521, L484_004553, L484_004561,
L484_004582, L484_004700, L484_004732, L484_004751, L484_004820, L484_004821, L484_004832, L484_004868, L484_004873, L484_004893, L484_004903, L484_004962, L484_005046, L484_005080, L484_005085, L484_005136, L484_005201, L484_005215, L484_005217, L484_005218, L484_005220, L484_005243, L484_005245, L484_005259, L484_005320,
L484_005325, L484_005347, L484_005352, L484_005379, L484_005430, L484_005508, L484_005538, L484_005572, L484_005666, L484_005680, L484_005707, L484_005733, L484_005774, L484_005860, L484_005868, L484_005873, L484_005886, L484_005921, L484_005965, L484_006376, L484_006381, L484_006476, L484_006502, L484_006536, L484_006669,
L484_006690, L484_006709, L484_006752, L484_006780, L484_006781, L484_006808, L484_006877, L484_006880, L484_006905, L484_006935, L484_006990, L484_007101, L484_007114, L484_007124, L484_007127, L484_007133, L484_007158, L484_007188, L484_007213, L484_007218, L484_007219, L484_007299, L484_007300, L484_007383, L484_007402,
L484_007438, L484_007439, L484_007455, L484_007473, L484_007479, L484_007527, L484_007547, L484_007597, L484_007684, L484_007703, L484_007714, L484_007716, L484_007758, L484_007805, L484_007864, L484_007908, L484_007917, L484_007931, L484_007944, L484_007946, L484_007981, L484_007982, L484_008002, L484_008066, L484_008072,
L484_008087, L484_008100, L484_008108, L484_008127, L484_008139, L484_008146, L484_008225, L484_008226, L484_008233, L484_008299, L484_008315, L484_008316, L484_008317, L484_008318, L484_008377, L484_008464, L484_008472, L484_008554, L484_008556, L484_008568, L484_008619, L484_008648, L484_008675, L484_008681, L484_008720,
L484_008749, L484_008765, L484_008842, L484_008853, L484_008905, L484_008927, L484_008929, L484_008934, L484_008947, L484_008968, L484_008986, L484_008987, L484_009017, L484_009070, L484_009071, L484_009082, L484_009091, L484_009119, L484_009191, L484_009257, L484_009269, L484_009346, L484_009399, L484_009438, L484_009457,
L484_009498, L484_009510, L484_009511, L484_009530, L484_009714, L484_009807, L484_009848, L484_009882, L484_009969, L484_009974, L484_010017, L484_010044, L484_010088, L484_010107, L484_010141, L484_010213, L484_010246, L484_010287, L484_010340, L484_010341, L484_010376, L484_010380, L484_010384, L484_010420, L484_010433,
L484_010436, L484_010462, L484_010468, L484_010505, L484_010526, L484_010559, L484_010587, L484_010646, L484_010650, L484_010699, L484_010724, L484_010739, L484_010758, L484_010788, L484_010884, L484_010943, L484_010977, L484_010990, L484_010991, L484_011057, L484_011075, L484_011091, L484_011101, L484_011102, L484_011131,
L484_011161, L484_011164, L484_011170, L484_011172, L484_011177, L484_011194, L484_011227, L484_011228, L484_011254, L484_011265, L484_011351, L484_011419, L484_011480, L484_011481, L484_011493, L484_011510, L484_011549, L484_011564, L484_011569, L484_011609, L484_011616, L484_011678, L484_011682, L484_011684, L484_011710,
L484_011745, L484_011761, L484_011802, L484_011889, L484_011912, L484_011931, L484_011955, L484_011974, L484_011976, L484_012004, L484_012006, L484_012007, L484_012030, L484_012055, L484_012128, L484_012134, L484_012188, L484_012221, L484_012239, L484_012317, L484_012337, L484_012356, L484_012357, L484_012383, L484_012386,
L484_012473, L484_012493, L484_012494, L484_012517, L484_012556, L484_012569, L484_012671, L484_012738, L484_012740, L484_012746, L484_012771, L484_012788, L484_012823, L484_012898, L484_012917, L484_013018, L484_013033, L484_013078, L484_013097, L484_013163, L484_013167, L484_013175, L484_013186, L484_013210, L484_013211,
L484_013257, L484_013269, L484_013274, L484_013381, L484_013388, L484_013414, L484_013479, L484_013534, L484_013559, L484_013563, L484_013608, L484_013610, L484_013626, L484_013642, L484_013673, L484_013684, L484_013749, L484_013840, L484_013877, L484_013889, L484_013933, L484_013981, L484_014027, L484_014058, L484_014149,
L484_014166, L484_014173, L484_014180, L484_014181, L484_014234, L484_014250, L484_014275, L484_014300, L484_014358, L484_014420, L484_014443, L484_014504, L484_014510, L484_014586, L484_014587, L484_014634, L484_014636, L484_014651, L484_014655, L484_014657, L484_014679, L484_014690, L484_014724, L484_014741, L484_014765,
L484_014779, L484_014782, L484_014796, L484_014862, L484_014935, L484_014942, L484_014999, L484_015006, L484_015030, L484_015082, L484_015141, L484_015169, L484_015184, L484_015236, L484_015290, L484_015301, L484_015303, L484_015304, L484_015314, L484_015373, L484_015381, L484_015427, L484_015485, L484_015486, L484_015491,
L484_015658, L484_015662, L484_015699, L484_015709, L484_015718, L484_015847, L484_015851, L484_015855, L484_015859, L484_015868, L484_015871, L484_015919, L484_015930, L484_015979, L484_015982, L484_016004, L484_016061, L484_016063, L484_016086, L484_016093, L484_016143, L484_016218, L484_016246, L484_016247, L484_016317,
L484_016534, L484_016584, L484_016601, L484_016616, L484_016666, L484_016782, L484_016802, L484_016840, L484_016898, L484_016904, L484_016915, L484_016934, L484_017004, L484_017008, L484_017033, L484_017058, L484_017059, L484_017107, L484_017237, L484_017286, L484_017290, L484_017295, L484_017317, L484_017363, L484_017445,
L484_017474, L484_017531, L484_017570, L484_017571, L484_017572, L484_017606, L484_017616, L484_017635, L484_017645, L484_017709, L484_017756, L484_017758, L484_017799, L484_017811, L484_017815, L484_017865, L484_017908, L484_017943, L484_018021, L484_018077, L484_018083, L484_018102, L484_018106, L484_018155, L484_018190,
L484_018199, L484_018253, L484_018292, L484_018311, L484_018314, L484_018330, L484_018347, L484_018378, L484_018402, L484_018404, L484_018446, L484_018480, L484_018526, L484_018538, L484_018681, L484_018682, L484_018689, L484_018691, L484_018720, L484_018737, L484_018746, L484_018764, L484_018850, L484_018853, L484_018875,
L484_018906, L484_018939, L484_018961, L484_018977, L484_018987, L484_018999, L484_019046, L484_019047, L484_019065, L484_019076, L484_019080, L484_019084, L484_019094, L484_019105, L484_019126, L484_019135, L484_019149, L484_019158, L484_019165, L484_019193, L484_019259, L484_019336, L484_019351, L484_019374, L484_019417,
L484_019470, L484_019488, L484_019491, L484_019551, L484_019575, L484_019595, L484_019610, L484_019613, L484_019618, L484_019665, L484_019687, L484_019690, L484_019698, L484_019766, L484_019775, L484_019792, L484_019797, L484_019840, L484_019848, L484_019948, L484_019955, L484_019957, L484_019974, L484_019990, L484_020084,
L484_020137, L484_020155, L484_020170, L484_020195, L484_020210, L484_020276, L484_020442, L484_020443, L484_020532, L484_020553, L484_020602, L484_020605, L484_020606, L484_020616, L484_020627, L484_020803, L484_020836, L484_020896, L484_020926, L484_020951, L484_020976, L484_021070, L484_021088, L484_021205, L484_021253,
L484_021269, L484_021285, L484_021345, L484_021498, L484_021500, L484_021551, L484_021556, L484_021557, L484_021613, L484_021619, L484_021640, L484_021694, L484_021708, L484_021720, L484_021773, L484_021821, L484_021835, L484_021883, L484_021905, L484_022004, L484_022073, L484_022096, L484_022104, L484_022183, L484_022218,
L484_022258, L484_022270, L484_022346, L484_022379, L484_022396, L484_022427, L484_022432, L484_022465, L484_022523, L484_022533, L484_022554, L484_022577, L484_022602, L484_022710, L484_022731, L484_022742, L484_022752, L484_022754, L484_022764, L484_022785, L484_022786, L484_022805, L484_022822, L484_022860, L484_022969,
L484_022985, L484_022997, L484_023029, L484_023128, L484_023133, L484_023168, L484_023311, L484_023348, L484_023380, L484_023458, L484_023459, L484_023461, L484_023521, L484_023522, L484_023547, L484_023561, L484_023625, L484_023650, L484_023671, L484_023675, L484_023690, L484_023702, L484_023725, L484_023776, L484_023797,
L484_023800, L484_023896, L484_023898, L484_023935, L484_023972, L484_024032, L484_024035, L484_024069, L484_024076, L484_024112, L484_024185, L484_024196, L484_024223, L484_024244, L484_024262, L484_024263, L484_024295, L484_024296, L484_024359, L484_024384, L484_024403, L484_024433, L484_024465, L484_024572, L484_024573,
L484_024576, L484_024792, L484_024801, L484_024809, L484_024815, L484_024820, L484_024842, L484_024873, L484_024916, L484_024943, L484_024957, L484_024979, L484_024981, L484_025028, L484_025067, L484_025151, L484_025176, L484_025219, L484_025392, L484_025405, L484_025433, L484_025479, L484_025481, L484_025514, L484_025517,
L484_025524, L484_025530, L484_025537, L484_025539, L484_025775, L484_025850, L484_025859, L484_025965, L484_025976, L484_025991, L484_026006, L484_026011, L484_026022, L484_026028, L484_026070, L484_026092, L484_026114, L484_026133, L484_026195, L484_026273, L484_026344, L484_026345, L484_026346, L484_026349, L484_026351,
L484_026364, L484_026374, L484_026382, L484_026466, L484_026473, L484_026477, L484_026481, L484_026482, L484_026526, L484_026551, L484_026569, L484_026575, L484_026600, L484_026606, L484_026626, L484_026634, L484_026643, L484_026647, L484_026654, L484_026669, L484_026709, L484_026721, L484_026759, L484_026789, L484_026823,
L484_026843, L484_026859, L484_026881, L484_026888, L484_026908, L484_026912, L484_026990, L484_027018, L484_027049, L484_027071, L484_027086, L484_027087, L484_027147, L484_027171, L484_027208, L484_027220, L484_027234, L484_027241, L484_027297, L484_027314, L484_027354, L484_027409, L484_027523, L484_027529, L484_027530,
L484_027531, L484_027548, L484_027559, L484_027623, L484_027631, L484_027633, L484_027644, L484_027670, L484_027725, L484_027732, L484_027853, L484_027862, L484_027874, L484_027884, L484_027904, L484_027939, L484_028031, LRR, Putative, Salutaridinol, Serine/threonine-protein

Regulon: L484_017473 targets
